A KEGG organism pathway
Organism: Salicibibacter cibarius (Prokaryotes > Bacteria > Bacilli > Salicibibacter)
Projected from a reference pathway through KEGG orthologs, so not all of it need apply to this organism.

## Reactions
  L-Glutamate => 2-Oxoglutarate. L-Glutamate + NAD+ + H2O <=> 2-Oxoglutarate + Ammonia + NADH + H+ (R00243, EC 1.4.1.2). Catalysed by glutamate dehydrogenase: HUG15_10760.
  Taurine => 5-L-Glutamyl-taurine. (5-L-Glutamyl)-peptide + Taurine <=> Peptide + 5-L-Glutamyl-taurine (R01687, EC 2.3.2.2). Catalysed by gamma-glutamyltranspeptidase / glutathione hydrolase: HUG15_16735, HUG15_01810, HUG15_02760, ggt (HUG15_03060), HUG15_03615, ggt (HUG15_03645).
  Taurine + Pyruvate <=> Sulfoacetaldehyde + L-Alanine (R05652, EC 2.6.1.77). Catalysed by taurine-pyruvate aminotransferase: HUG15_02910.
  L-Alanine <=> Pyruvate. L-Alanine + NAD+ + H2O <=> Pyruvate + Ammonia + NADH + H+ (R00396, EC 1.4.1.1). Catalysed by alanine dehydrogenase: ald (HUG15_18115), ald (HUG15_09475).

Name of this pathway: Taurine and hypotaurine metabolism - Salicibibacter cibarius
KEGG pathway scia00430
Class: Metabolism > Metabolism of other amino acids
